D-glycero-D-manno-heptose 7-phosphate biosynthesis in Salmonirosea aquatica

Class: Carbohydrate biosynthesis. Proteins placed by automatic annotation (unreviewed entries).

Sub-pathway: D-glycero-alpha-D-manno-heptose 7-phosphate and D-glycero-beta-D-manno-heptose 7-phosphate from sedoheptulose 7-phosphate
Step 1 of 1: D-sedoheptulose-7-phosphate isomerase (EC 5.3.1.28). Genes: lpcA (GBK04_13220, A0A7C9FQ32)
  2 D-sedoheptulose 7-phosphate = D-glycero-alpha-D-manno-heptose 7-phosphate + D-glycero-beta-D-manno-heptose 7-phosphate [RHEA:27489]
